MyD88:MAL(TIRAP) cascade initiated on plasma membrane

Organism: Drosophila melanogaster
Source: Reactome R-DME-166058; GO: MyD88-dependent toll-like receptor signaling pathway (GO:0002755)

Inferred computationally, by protein orthology, from the curated human pathway; names of forms and residue numbers follow that pathway's proteins.

Parent pathway: Toll Like Receptor 4 (TLR4) Cascade; Toll Like Receptor TLR1:TLR2 Cascade; Toll Like Receptor TLR6:TLR2 Cascade
Sub-pathways:
- TAK1-dependent IKK and NF-kappa-B activation
- MAP kinase activation
- IRAK2 mediated activation of TAK1 complex
- IRAK1 recruits IKK complex

Evidence (PubMed): 15276183

Members (sub-pathways included) (40): Atf-2, Atf3, CG42360, CrebB, Damm, Dcp-1, Decay, Dif, Drice, IKKbeta, JIL-1, MAPk-Ak2, Mkk4, Mkp3, Pli, Regnase-1, Rel, RpL40, RpS27A, S6kII, Strica, Tak1, Traf6, Ubi-p5E, Ubi-p63E, Uev1A, ben, bsk, cact, dl, kappaB-Ras, kay, key, lic, p38a, p38b, p38c, pll, puf, rl